Organism: Pedobacter paludis. Proteins placed by automatic annotation (unreviewed entries).

Sub-pathway: L-valine from pyruvate
Step 1 of 4: acetolactate synthase (EC 2.2.1.6). Genes: ilvN (DF947_16440, A0A317EXF9), ilvB (DF947_16445, A0A317EZ50)
  2 pyruvate + H(+) = (2S)-2-acetolactate + CO2 [RHEA:25249]
Step 2 of 4: ketol-acid reductoisomerase (NADP(+)) (EC 1.1.1.86); ketol-acid reductoisomerase [NAD(P)(+)] (EC 1.1.1.383). Genes: ilvC (DF947_16425, A0A317EUX0)
  (2R)-2,3-dihydroxy-3-methylbutanoate + NADP(+) = (2S)-2-acetolactate + NADPH + H(+) [RHEA:22068]
  (2R,3R)-2,3-dihydroxy-3-methylpentanoate + NADP(+) = (S)-2-ethyl-2-hydroxy-3-oxobutanoate + NADPH + H(+) [RHEA:13493]
Step 3 of 4: dihydroxy-acid dehydratase (EC 4.2.1.9). Genes: ilvD (DF947_16450, A0A317EXR2)
  (2R)-2,3-dihydroxy-3-methylbutanoate = 3-methyl-2-oxobutanoate + H2O [RHEA:24809]
  (2R,3R)-2,3-dihydroxy-3-methylpentanoate = (S)-3-methyl-2-oxopentanoate + H2O [RHEA:27694]
Step 4 of 4: branched-chain-amino-acid transaminase (EC 2.6.1.42). Genes: DF947_05180 (A0A317F3R1)
  L-leucine + 2-oxoglutarate = 4-methyl-2-oxopentanoate + L-glutamate [RHEA:18321]
  L-valine + 2-oxoglutarate = 3-methyl-2-oxobutanoate + L-glutamate [RHEA:24813]
  L-isoleucine + 2-oxoglutarate = (S)-3-methyl-2-oxopentanoate + L-glutamate [RHEA:24801]
Step 4 of 4: branched-chain-amino-acid transaminase (EC 2.6.1.42). Genes: ilvE (DF947_16455, A0A317EU85)
  L-valine + 2-oxoglutarate = 3-methyl-2-oxobutanoate + L-glutamate [RHEA:24813]
  L-isoleucine + 2-oxoglutarate = (S)-3-methyl-2-oxopentanoate + L-glutamate [RHEA:24801]
  L-leucine + 2-oxoglutarate = 4-methyl-2-oxopentanoate + L-glutamate [RHEA:18321]

Pathway: L-valine biosynthesis (amino-acid biosynthesis) in Pedobacter paludis.
